RNA processing > RNA modification > methylthiolation
Miscanthus sinensis, MapMan bin assignment (PLAZA 5.0)

Identifier: 16.5.6
Parent bin: RNA processing > RNA modification
Child terms with annotated genes: RNA processing > RNA modification > methylthiolation > tRNA methylthiotransferase (2)

RNA processing > RNA modification > methylthiolation > tRNA methylthiotransferase (2):
Misin11G081900, Misin12G084500
